AMP biosynthesis via de novo pathway in Plasmodium fragile

Class: Purine metabolism. Proteins placed by automatic annotation (unreviewed entries).

Sub-pathway: AMP from IMP
Step 1 of 2: adenylosuccinate synthase (EC 6.3.4.4). Genes: AK88_04642 (A0A0D9QFA9)
  IMP + L-aspartate + GTP = N(6)-(1,2-dicarboxyethyl)-AMP + GDP + phosphate + 2 H(+) [RHEA:15753]
Step 2 of 2: adenylosuccinate lyase (EC 4.3.2.2). Genes: AK88_01365 (A0A0D9QQM5)
  (2S)-2-[5-amino-1-(5-phospho-beta-D-ribosyl)imidazole-4-carboxamido]succinate = 5-amino-1-(5-phospho-beta-D-ribosyl)imidazole-4-carboxamide + fumarate [RHEA:23920]
  N(6)-(1,2-dicarboxyethyl)-AMP = fumarate + AMP [RHEA:16853]
